A KEGG organism pathway
Organism: Synechococcus sp. CB0101 (Prokaryotes > Bacteria > Cyanobacteriota > Synechococcus)
Genes are placed on KEGG's reference pathway by orthology. The organism may not use every step.

Interactions and regulation (reference wiring, genes placed by orthology)
- Key: -> activation, -| inhibition, => induced expression, =| repressed expression, --- binding, -+- dissociation, ..> indirect effect, -/- lost interaction, ... state change.
- CB0101_05460 [acrA]/CB0101_14315 [acrA]/CB0101_14325 [acrA] --- CB0101_14310 [acrB]/CB0101_14320 [acrB]
- lpxA -> KDO2-lipid A

Genes
- CB0101_03640: N-acetylmuramoyl-L-alanine amidase [K01448; EC 3.5.1.28]
- CB0101_05460: efflux RND transporter periplasmic adaptor subunit [K03585]
- CB0101_14315: efflux RND transporter periplasmic adaptor subunit [K03585]
- CB0101_14325: efflux RND transporter periplasmic adaptor subunit [K03585]
- CB0101_14310: RND transporter [K18138]
- CB0101_14320: efflux RND transporter permease subunit [K18138]
- lpxA (CB0101_06485): acyl-ACP--UDP-N-acetylglucosamine O-acyltransferase [K00677; EC 2.3.1.129]

Name of this pathway: Cationic antimicrobial peptide (CAMP) resistance - Synechococcus sp. CB0101
KEGG pathway sync01503
Class: Human Diseases > Drug resistance: antimicrobial
